A KEGG organism pathway
Organism: Sphingopyxis alaskensis (Prokaryotes > Bacteria > Alphaproteobacteria > Sphingopyxis)
Projected from a reference pathway through KEGG orthologs, so not all of it need apply to this organism.

Reactions
Propenoyl-CoA <=> 3-Hydroxypropionyl-CoA. 3-Hydroxypropionyl-CoA <=> Propenoyl-CoA + H2O (R03045, EC 4.2.1.17). Catalysed by enoyl-CoA hydratase: Sala_3055.
3-Oxopropanoate => Acetyl-CoA. 3-Oxopropanoate + CoA + NAD+ <=> Acetyl-CoA + CO2 + NADH + H+ (R00705, EC 1.2.1.18, 1.2.1.27). Catalysed by malonate-semialdehyde dehydrogenase (acetylating) / methylmalonate-semialdehyde dehydrogenase: Sala_3049.
3-Oxopropanoate => Acetyl-CoA. 3-Oxopropanoate + CoA + NADP+ <=> Acetyl-CoA + CO2 + NADPH + H+ (R00706, EC 1.2.1.18). Catalysed by malonate-semialdehyde dehydrogenase (acetylating) / methylmalonate-semialdehyde dehydrogenase: Sala_3049.
3-Oxopropanoate <=> beta-Alanine. L-Alanine + 3-Oxopropanoate <=> Pyruvate + beta-Alanine (R00907, EC 2.6.1.18). Catalysed by beta-alanine--pyruvate transaminase: Sala_1122.
beta-Alanine => Pantothenate. ATP + (R)-Pantoate + beta-Alanine <=> AMP + Diphosphate + Pantothenate (R02473, EC 6.3.2.1). Catalysed by pantoate--beta-alanine ligase: Sala_3003.
3-Aminopropanal => beta-Alanine. 3-Aminopropanal + NAD+ + H2O <=> beta-Alanine + NADH + H+ (R00904, EC 1.2.1.3). Catalysed by aldehyde dehydrogenase (NAD+): Sala_0154, Sala_0902.
4-Aminobutyraldehyde => 4-Aminobutanoate. 4-Aminobutyraldehyde + NAD+ + H2O <=> 4-Aminobutanoate + NADH + H+ (R02549, EC 1.2.1.3). Catalysed by aldehyde dehydrogenase (NAD+): Sala_0154, Sala_0902.

The pathway described above: beta-Alanine metabolism - Sphingopyxis alaskensis
KEGG pathway sal00410
Class: Metabolism > Metabolism of other amino acids
